Steroid hormone biosynthesis - Squalius cephalus (European chub)
KEGG pathway scep00140
Organism: Squalius cephalus (European chub)
Derived from the reference map by orthology, which does not show that the pathway is active here.
Only part of this genome's gene assignments is listed here.
Class: Metabolism > Lipid metabolism

[Reactions]
* Androstenedione <=> Testosterone. Testosterone + NAD+ <=> Androstenedione + NADH + H+ (R01836, EC 1.1.1.239). Catalysed by 17beta-estradiol 17-dehydrogenase / 3alpha(17beta)-hydroxysteroid dehydrogenase (NAD+) / 3-oxoacyl-[acyl-carrier protein] reductase alpha subunit: hsd17b8 (307163265).
* Testosterone => Dihydrotestosterone. Dihydrotestosterone + NADP+ <=> Testosterone + NADPH + H+ (R02497, EC 1.3.1.22). Catalysed by 3-oxo-5-alpha-steroid 4-dehydrogenase 2: srd5a2a (307145776), srd5a2b (307149773).
* Cortisol => Cortisone. Cortisol + NADP+ <=> Cortisone + NADPH + H+ (R02836, EC 1.1.1.146). Catalysed by corticosteroid 11-beta-dehydrogenase isozyme 1: hsd11b1lb (307162057), hsd11b1la (307169266).
* 11-Deoxycorticosterone => 5alpha-Dihydrodeoxycorticosterone. 11-Deoxycorticosterone + NADPH + H+ <=> 5alpha-Dihydrodeoxycorticosterone + NADP+ (R08954, EC 1.3.1.22). Catalysed by 3-oxo-5-alpha-steroid 4-dehydrogenase 2: srd5a2a, srd5a2b.
* Pregnenolone => 3beta-Hydroxypregn-5-en-20-one sulfate. Pregnenolone + Sulfate <=> 3beta-Hydroxypregn-5-en-20-one sulfate + H2O (R08942, EC 3.1.6.2). Catalysed by steryl-sulfatase: sts (307154312).
* Pregnenolone => 7alpha-Hydroxypregnenolone. Pregnenolone + NADPH + H+ + Oxygen <=> 7alpha-Hydroxypregnenolone + NADP+ + H2O (R08943, EC 1.14.14.29). Catalysed by 25/26-hydroxycholesterol 7alpha-hydroxylase: cyp7b1 (307160978).
* Pregnenolone => 3beta-Hydroxypregn-5-en-20-one sulfate. Pregnenolone + 3'-Phosphoadenylyl sulfate <=> 3beta-Hydroxypregn-5-en-20-one sulfate + Adenosine 3',5'-bisphosphate (R08978, EC 2.8.2.2). Catalysed by alcohol sulfotransferase: LOC307146984 (307146984), sult2st3 (307171886).
* 11beta-Hydroxyandrost-4-ene-3,17-dione => Adrenosterone. 11beta-Hydroxyandrost-4-ene-3,17-dione + NADP+ <=> Adrenosterone + NADPH + H+ (R04758, EC 1.1.1.146). Catalysed by corticosteroid 11-beta-dehydrogenase isozyme 1: hsd11b1lb, hsd11b1la.
* 11beta-Hydroxyandrost-4-ene-3,17-dione => 11beta,17beta-Dihydroxy-4-androsten-3-one. 11beta,17beta-Dihydroxy-4-androsten-3-one + NAD+ <=> 11beta-Hydroxyandrost-4-ene-3,17-dione + NADH + H+ (R08945, EC 1.1.1.62). Catalysed by 17beta-estradiol 17-dehydrogenase: hsd17b1 (307170557); 17beta-estradiol 17-dehydrogenase / very-long-chain 3-oxoacyl-CoA reductase: hsd17b12a (307150911), hsd17b12b (307154903), hsd20b2 (307158236); 17beta-estradiol 17-dehydrogenase / 3alpha(17beta)-hydroxysteroid dehydrogenase (NAD+) / 3-oxoacyl-[acyl-carrier protein] reductase alpha subunit: hsd17b8.
* 11beta-Hydroxyandrost-4-ene-3,17-dione => 11beta,17beta-Dihydroxy-4-androsten-3-one. 11beta,17beta-Dihydroxy-4-androsten-3-one + NADP+ <=> 11beta-Hydroxyandrost-4-ene-3,17-dione + NADPH + H+ (R08980, EC 1.1.1.62). Catalysed by 17beta-estradiol 17-dehydrogenase: hsd17b1; 17beta-estradiol 17-dehydrogenase / very-long-chain 3-oxoacyl-CoA reductase: hsd17b12a, hsd17b12b, hsd20b2; 17beta-estradiol 17-dehydrogenase / 3alpha(17beta)-hydroxysteroid dehydrogenase (NAD+) / 3-oxoacyl-[acyl-carrier protein] reductase alpha subunit: hsd17b8.
* Etiocholanolone => Etiocholan-3alpha-ol-17-one 3-glucuronide. Etiocholanolone + UDP-glucuronate <=> Etiocholan-3alpha-ol-17-one 3-glucuronide + UDP (R04352, EC 2.4.1.17). Catalysed by glucuronosyltransferase: LOC307146521 (307146521).
* Androstenedione => 5alpha-Androstane-3,17-dione. 5alpha-Androstane-3,17-dione + NADP+ <=> Androstenedione + NADPH + H+ (R10242, EC 1.3.1.22). Catalysed by 3-oxo-5-alpha-steroid 4-dehydrogenase 2: srd5a2a, srd5a2b.
* Androsterone => Androsterone glucuronide. Androsterone + UDP-glucuronate <=> Androsterone glucuronide + UDP (R02478, EC 2.4.1.17). Catalysed by glucuronosyltransferase: LOC307146521.
* Cholesterol => Cholesterol sulfate. Cholesterol + Sulfate <=> Cholesterol sulfate + H2O (R08941, EC 3.1.6.2). Catalysed by steryl-sulfatase: sts.
* Cholesterol => Cholesterol sulfate. Cholesterol + 3'-Phosphoadenylyl sulfate <=> Cholesterol sulfate + Adenosine 3',5'-bisphosphate (R08977, EC 2.8.2.2). Catalysed by alcohol sulfotransferase: LOC307146984, sult2st3.
* Progesterone => 5alpha-Pregnane-3,20-dione. 5alpha-Pregnane-3,20-dione + NADP+ <=> Progesterone + NADPH + H+ (R02208, EC 1.3.1.22). Catalysed by 3-oxo-5-alpha-steroid 4-dehydrogenase 2: srd5a2a, srd5a2b.
* Corticosterone => 11-Dehydrocorticosterone. Corticosterone + NADP+ <=> 11-Dehydrocorticosterone + NADPH + H+ (R03848, EC 1.1.1.146). Catalysed by corticosteroid 11-beta-dehydrogenase isozyme 1: hsd11b1lb, hsd11b1la.
* Dehydroepiandrosterone => Dehydroepiandrosterone sulfate. 3'-Phosphoadenylyl sulfate + Dehydroepiandrosterone <=> Adenosine 3',5'-bisphosphate + Dehydroepiandrosterone sulfate (R03405, EC 2.8.2.2). Catalysed by alcohol sulfotransferase: LOC307146984, sult2st3.
* Dehydroepiandrosterone sulfate => Dehydroepiandrosterone. Dehydroepiandrosterone sulfate + H2O <=> Dehydroepiandrosterone + Sulfate (R03404, EC 3.1.6.2). Catalysed by steryl-sulfatase: sts.
* Estradiol-17beta <=> Estrone. Estradiol-17beta + NAD+ <=> Estrone + NADH + H+ (R02352, EC 1.1.1.62). Catalysed by 17beta-estradiol 17-dehydrogenase: hsd17b1; 17beta-estradiol 17-dehydrogenase / very-long-chain 3-oxoacyl-CoA reductase: hsd17b12a, hsd17b12b, hsd20b2; 17beta-estradiol 17-dehydrogenase / 3alpha(17beta)-hydroxysteroid dehydrogenase (NAD+) / 3-oxoacyl-[acyl-carrier protein] reductase alpha subunit: hsd17b8.
* 2-Hydroxyestrone => 2-Methoxyestrone. 2-Hydroxyestrone + S-Adenosyl-L-methionine <=> 2-Methoxyestrone + S-Adenosyl-L-homocysteine (R04762, EC 2.1.1.6). Catalysed by catechol O-methyltransferase: comtb (307150703), tomt (307167455), comta (307173791).
* 2-Methoxyestrone => 2-Methoxyestrone 3-glucuronide. 2-Methoxyestrone + UDP-glucuronate <=> 2-Methoxyestrone 3-glucuronide + UDP (R04353, EC 2.4.1.17). Catalysed by glucuronosyltransferase: LOC307146521.
* Estrone => 16alpha-Hydroxyestrone. Estrone + H+ + Oxygen + NADPH <=> 16alpha-Hydroxyestrone + NADP+ + H2O (R02356, EC 1.14.14.1). Catalysed by cytochrome P450 family 3 subfamily A: LOC307167115 (307167115).
* Estrone => Estrone glucuronide. Estrone + UDP-glucuronate <=> Estrone glucuronide + UDP (R02358, EC 2.4.1.17). Catalysed by glucuronosyltransferase: LOC307146521.
* Estradiol-17beta <=> Estrone. Estradiol-17beta + NADP+ <=> Estrone + NADPH + H+ (R02353, EC 1.1.1.62). Catalysed by 17beta-estradiol 17-dehydrogenase: hsd17b1; 17beta-estradiol 17-dehydrogenase / very-long-chain 3-oxoacyl-CoA reductase: hsd17b12a, hsd17b12b, hsd20b2; 17beta-estradiol 17-dehydrogenase / 3alpha(17beta)-hydroxysteroid dehydrogenase (NAD+) / 3-oxoacyl-[acyl-carrier protein] reductase alpha subunit: hsd17b8.
* Estradiol-17beta => 2-Hydroxyestradiol. Estradiol-17beta + H+ + Oxygen + NADH <=> 2-Hydroxyestradiol + NAD+ + H2O (R03088, EC 1.14.14.1). Catalysed by cytochrome P450 family 1 subfamily B1: cyp1b1 (307149450).
* 2-Hydroxyestradiol => 2-Methoxy-17beta-estradiol. 2-Hydroxyestradiol + S-Adenosyl-L-methionine <=> 2-Methoxy-17beta-estradiol + S-Adenosyl-L-homocysteine (R04764, EC 2.1.1.6). Catalysed by catechol O-methyltransferase: comtb, tomt, comta.
* 2-Methoxy-17beta-estradiol => 2-Methoxy-estradiol-17beta 3-glucuronide. 2-Methoxy-17beta-estradiol + UDP-glucuronate <=> 2-Methoxy-estradiol-17beta 3-glucuronide + UDP (R04354, EC 2.4.1.17). Catalysed by glucuronosyltransferase: LOC307146521.
* Estriol <=> 16alpha-Hydroxyestrone. Estriol + NAD+ <=> 16alpha-Hydroxyestrone + NADH + H+ (R04681, EC 1.1.1.62). Catalysed by 17beta-estradiol 17-dehydrogenase: hsd17b1; 17beta-estradiol 17-dehydrogenase / very-long-chain 3-oxoacyl-CoA reductase: hsd17b12a, hsd17b12b, hsd20b2; 17beta-estradiol 17-dehydrogenase / 3alpha(17beta)-hydroxysteroid dehydrogenase (NAD+) / 3-oxoacyl-[acyl-carrier protein] reductase alpha subunit: hsd17b8.
* Estriol <=> 16alpha-Hydroxyestrone. Estriol + NADP+ <=> 16alpha-Hydroxyestrone + NADPH + H+ (R04682, EC 1.1.1.62). Catalysed by 17beta-estradiol 17-dehydrogenase: hsd17b1; 17beta-estradiol 17-dehydrogenase / very-long-chain 3-oxoacyl-CoA reductase: hsd17b12a, hsd17b12b, hsd20b2; 17beta-estradiol 17-dehydrogenase / 3alpha(17beta)-hydroxysteroid dehydrogenase (NAD+) / 3-oxoacyl-[acyl-carrier protein] reductase alpha subunit: hsd17b8.
* Estriol => 16-Glucuronide-estriol. UDP-glucuronate + Estriol <=> UDP + 16-Glucuronide-estriol (R04683, EC 2.4.1.17). Catalysed by glucuronosyltransferase: LOC307146521.
* Estradiol-17beta => 2-Hydroxyestradiol. Estradiol-17beta + H+ + Oxygen + NADPH <=> 2-Hydroxyestradiol + NADP+ + H2O (R03090, EC 1.14.14.1). Catalysed by cytochrome P450 family 1 subfamily B1: cyp1b1.
* Estradiol-17beta => Estradiol-17beta 3-glucuronide. Estradiol-17beta + UDP-glucuronate <=> Estradiol-17beta 3-glucuronide + UDP (R03091, EC 2.4.1.17). Catalysed by glucuronosyltransferase: LOC307146521.
* Testosterone => Testosterone glucuronide. Testosterone + UDP-glucuronate <=> Testosterone glucuronide + UDP (R02502, EC 2.4.1.17). Catalysed by glucuronosyltransferase: LOC307146521.
* Dehydroepiandrosterone <=> 16alpha-Hydroxydehydroepiandrosterone. Dehydroepiandrosterone + H+ + Oxygen + NADPH <=> 16alpha-Hydroxydehydroepiandrosterone + NADP+ + H2O (R03408, EC 1.14.14.1). Catalysed by cytochrome P450 family 3 subfamily A: LOC307167115.
* Dehydroepiandrosterone => 7alpha-Hydroxydehydroepiandrosterone. Dehydroepiandrosterone + Oxygen + [Reduced NADPH---hemoprotein reductase] <=> 7alpha-Hydroxydehydroepiandrosterone + [Oxidized NADPH---hemoprotein reductase] + H2O (R08961, EC 1.14.14.23). Catalysed by cholesterol 7alpha-monooxygenase: cyp7a1 (307161348).
* Tetrahydrocorticosterone => 3alpha,21-Dihydroxy-5beta-pregnane-11,20-dione. Tetrahydrocorticosterone + NADP+ <=> 3alpha,21-Dihydroxy-5beta-pregnane-11,20-dione + NADPH + H+ (R04840, EC 1.1.1.146). Catalysed by corticosteroid 11-beta-dehydrogenase isozyme 1: hsd11b1lb, hsd11b1la.

[Modules complete in this genome]
* C19-Steroid hormone biosynthesis, pregnenolone => testosterone => dihydrotestosterone (M00976)
